Pathway: Renal cell carcinoma - Callithrix jacchus (white-tufted-ear marmoset)
KEGG pathway cjc05211
Organism: Callithrix jacchus (white-tufted-ear marmoset) (Eukaryotes > Animals > Mammals > Primates)
Derived from the reference map by orthology, which does not show that the pathway is active here.
Class: Human Diseases > Cancer: specific types

[Interactions and regulation (reference wiring, genes placed by orthology)]
  EP300/CREBBP binds HIF1A/EPAS1.
  HIF1A/EPAS1 induces expression of SLC2A1, VEGFA, TGFB1/TGFB2/TGFB3, PDGFB and TGFA.
  EGLN3/EGLN2/EGLN1 activates HIF1A/EPAS1.
  ARNT/ARNT2 binds HIF1A/EPAS1.
  HGF activates MET.
  MET activates GAB1 by phosphorylation.
  MET activates GRB2.
  GRB2 activates SOS2/SOS1.
  GAB1 activates PIK3CB group (PIK3CB, PIK3CD, PIK3CA, PIK3R1, PIK3R2, PIK3R3), CRKL/CRK, PTPN11 and GRB2.
  PTPN11 acts indirectly on MAPK1/MAPK3.
  MAPK1/MAPK3 activates ETS1 and JUN by phosphorylation.
  CRKL/CRK activates RAPGEF1.
  RAPGEF1 activates RAP1A/RAP1B/100411763 [RAP1B].
  PIK3CB group acts indirectly on AKT2/AKT3/AKT1.
  AKT2/AKT3/AKT1 inhibits BAD.
  BRAF/RAF1/ARAF activates MAP2K1/MAP2K2 by phosphorylation.
  MAP2K1/MAP2K2 activates MAPK1/MAPK3 by phosphorylation.
  RAC1/100895294 [RAC1] activates PAK1 group (PAK1, PAK2, PAK3, PAK4, PAK5, PAK6).
  CDC42 activates PAK1 group.
  Fumarate inhibits EGLN3/EGLN2/EGLN1.

[Genes]
  PIK3CB (100391655): phosphatidylinositol 4,5-bisphosphate 3-kinase catalytic subunit beta isoform isoform X2 [K00922; EC 2.7.1.153]
  PIK3CD (100398849): phosphatidylinositol 4,5-bisphosphate 3-kinase catalytic subunit delta isoform isoform X1 [K00922; EC 2.7.1.153]
  PIK3CA (100403494): phosphatidylinositol 4,5-bisphosphate 3-kinase catalytic subunit alpha isoform [K00922; EC 2.7.1.153]
  100402453: LOW QUALITY PROTEIN: fumarate hydratase, mitochondrial-like [K01679; EC 4.2.1.2]
  FH (100404499): fumarate hydratase, mitochondrial isoform X1 [K01679; EC 4.2.1.2]
  BAD (100412880): bcl2-associated agonist of cell death isoform X2 [K02158]
  PIK3R1 (100392639): phosphatidylinositol 3-kinase regulatory subunit alpha isoform X2 [K02649]
  PIK3R2 (100406689): phosphatidylinositol 3-kinase regulatory subunit beta [K02649]
  PIK3R3 (100414659): phosphatidylinositol 3-kinase regulatory subunit gamma isoform X2 [K02649]
  ETS1 (100411213): protein C-ets-1 isoform X6 [K02678]
  HRAS (100406017): GTPase HRas [K02833]
  SOS2 (100410124): son of sevenless homolog 2 isoform X1 [K03099]
  SOS1 (100414931): son of sevenless homolog 1 isoform X1 [K03099]
  RBX1 (100391523): E3 ubiquitin-protein ligase RBX1 [K03868; EC 2.3.2.32]
  103796394: E3 ubiquitin-protein ligase RBX1-like [K03868; EC 2.3.2.32]
  CUL2 (100395340): cullin-2 [K03870]
  VHL (103788323): von Hippel-Lindau disease tumor suppressor isoform X1 [K03871]
  ELOC (100404481): elongin-C isoform X1 [K03872]
  118144202: elongin-C-like [K03872]
  118155232: elongin-C-like [K03872]
  ELOB (100396815): elongin-B [K03873]
  100411096: elongin-B-like [K03873]
  103795385: elongin-B-like [K03873]
  RAP1A (100393183): ras-related protein Rap-1A [K04353]
  GRB2 (100395682): growth factor receptor-bound protein 2 [K04364]
  BRAF (100403091): serine/threonine-protein kinase B-raf isoform X2 [K04365; EC 2.7.11.1]
  RAF1 (100415300): RAF proto-oncogene serine/threonine-protein kinase isoform X1 [K04366; EC 2.7.11.1]
  MAP2K1 (100387394): dual specificity mitogen-activated protein kinase kinase 1 isoform X1 [K04368; EC 2.7.12.2]
  MAP2K2 (100393991): dual specificity mitogen-activated protein kinase kinase 2 [K04369; EC 2.7.12.2]
  MAPK1 (100400700): mitogen-activated protein kinase 1 [K04371; EC 2.7.11.24]
  MAPK3 (100404815): mitogen-activated protein kinase 3 [K04371; EC 2.7.11.24]
  RAC1 (100404109): ras-related C3 botulinum toxin substrate 1 isoform X1 [K04392]
  100895294: LOW QUALITY PROTEIN: ras-related C3 botulinum toxin substrate 1-like [K04392]
  CDC42 (100404291): cell division control protein 42 homolog isoform X1 [K04393]
  PAK1 (100392970): serine/threonine-protein kinase PAK 1 [K04409; EC 2.7.11.1]
  PAK2 (100405552): serine/threonine-protein kinase PAK 2 [K04410; EC 2.7.11.1]
  CRKL (100390206): crk-like protein [K04438]
  CRK (100399916): adapter molecule crk isoform X1 [K04438]
  JUN (100400411): transcription factor Jun [K04448]
  AKT2 (100388080): RAC-beta serine/threonine-protein kinase isoform X1 [K04456; EC 2.7.11.1]
  AKT3 (100399039): RAC-gamma serine/threonine-protein kinase isoform X6 [K04456; EC 2.7.11.1]
  AKT1 (100404447): RAC-alpha serine/threonine-protein kinase isoform X1 [K04456; EC 2.7.11.1]
  EP300 (100395278): histone acetyltransferase p300 [K04498; EC 2.3.1.48]
  CREBBP (100405037): CREB-binding protein isoform X1 [K04498; EC 2.3.1.48]
  MET (100408551): hepatocyte growth factor receptor [K05099; EC 2.7.10.1]
  VEGFA (100389629): vascular endothelial growth factor A isoform X1 [K05448]
  HGF (100385966): hepatocyte growth factor isoform X2 [K05460]
  PAK3 (100413676): serine/threonine-protein kinase PAK 3 isoform X4 [K05733; EC 2.7.11.1]
  PAK4 (100394713): serine/threonine-protein kinase PAK 4 isoform X1 [K05734; EC 2.7.11.1]
  PAK6 (100387874): serine/threonine-protein kinase PAK 6 [K05735; EC 2.7.11.1]
  PAK5 (100411048): serine/threonine-protein kinase PAK 5 [K05736; EC 2.7.11.1]
  RAPGEF1 (100402777): rap guanine nucleotide exchange factor 1 isoform X3 [K06277]
  CDKN1A (100894215): cyclin-dependent kinase inhibitor 1 [K06625]
  PTPN11 (100414905): tyrosine-protein phosphatase non-receptor type 11 isoform X3 [K07293; EC 3.1.3.48]
  SLC2A1 (100404544): solute carrier family 2, facilitated glucose transporter member 1 [K07299]
  KRAS (118144179): GTPase KRas isoform X2 [K07827]
  NRAS (100414782): GTPase NRas isoform X2 [K07828]
  108591807: GTPase NRas-like [K07828]
  100411763: Ras-related protein Rap-1B [K07836]
  RAP1B (100413220): ras-related protein Rap-1b [K07836]
  HIF1A (100411678): hypoxia-inducible factor 1-alpha isoform X1 [K08268]
  TGFA (100402888): protransforming growth factor alpha isoform X1 [K08774]
  ARAF (100387961): serine/threonine-protein kinase A-Raf isoform X1 [K08845; EC 2.7.11.1]
  EPAS1 (100396711): endothelial PAS domain-containing protein 1 isoform X1 [K09095]
  ARNT (100410534): aryl hydrocarbon receptor nuclear translocator isoform X3 [K09097]
  TFE3 (100415467): transcription factor E3 [K09105]
  EGLN3 (100389821): prolyl hydroxylase EGLN3 isoform X1 [K09592; EC 1.14.11.29]
  EGLN2 (100397980): prolyl hydroxylase EGLN2 isoform X1 [K09592; EC 1.14.11.29]
  EGLN1 (100413526): egl nine homolog 1 isoform X1 [K09592; EC 1.14.11.29]
  GAB1 (100406544): GRB2-associated-binding protein 1 isoform X1 [K09593]
  FLCN (100395467): folliculin isoform X1 [K09594]
  PRCC (100411373): proline-rich protein PRCC [K13105]
  TGFB1 (100401979): transforming growth factor beta-1 proprotein isoform X2 [K13375]
  TGFB2 (100390586): transforming growth factor beta-2 proprotein isoform X2 [K13376]
  TGFB3 (100392463): transforming growth factor beta-3 proprotein isoform X1 [K13377]
  ARNT2 (100407922): aryl hydrocarbon receptor nuclear translocator 2 isoform X3 [K15589]
  PDGFB (100388628): platelet-derived growth factor subunit B isoform X1 [K17386]
